# Aminoacyl-tRNA biosynthesis - Gordonia alkanivorans
KEGG pathway gav00970
Organism: Gordonia alkanivorans (Prokaryotes > Bacteria > Actinomycetota > Gordonia)
Genes are placed on KEGG's reference pathway by orthology. The organism may not use every step.
Class: Genetic Information Processing > Translation

Reactions
* L-Tyrosine => L-Tyrosyl-tRNA(Tyr). ATP + L-Tyrosine + tRNA(Tyr) <=> AMP + Diphosphate + L-Tyrosyl-tRNA(Tyr) (R02918, EC 6.1.1.1). Catalysed by tyrosyl-tRNA synthetase: C5O27_17300.
* L-Alanine => L-Alanyl-tRNA. ATP + L-Alanine + tRNA(Ala) <=> AMP + Diphosphate + L-Alanyl-tRNA (R03038, EC 6.1.1.7). Catalysed by alanyl-tRNA synthetase: C5O27_14390.
* L-Arginine => L-Arginyl-tRNA(Arg). ATP + L-Arginine + tRNA(Arg) <=> AMP + Diphosphate + L-Arginyl-tRNA(Arg) (R03646, EC 6.1.1.19). Catalysed by arginyl-tRNA synthetase: C5O27_18450.
* L-Asparaginyl-tRNA(Asn) => L-Aspartyl-tRNA(Asn). L-Asparaginyl-tRNA(Asn) + L-Glutamate + Orthophosphate + ADP <=> L-Aspartyl-tRNA(Asn) + L-Glutamine + ATP + H2O (R04212, EC 6.3.5.6). Catalysed by aspartyl-tRNA(Asn)/glutamyl-tRNA(Gln) amidotransferase subunit A: C5O27_11265, C5O27_21395, C5O27_07660, C5O27_04390; aspartyl-tRNA(Asn)/glutamyl-tRNA(Gln) amidotransferase subunit B: C5O27_11300; aspartyl-tRNA(Asn)/glutamyl-tRNA(Gln) amidotransferase subunit C: C5O27_11260.
* L-Cysteine => L-Cysteinyl-tRNA(Cys). ATP + L-Cysteine + tRNA(Cys) <=> AMP + Diphosphate + L-Cysteinyl-tRNA(Cys) (R03650, EC 6.1.1.16). Catalysed by cysteinyl-tRNA synthetase: C5O27_00530.
* Glutaminyl-tRNA => L-Glutamyl-tRNA(Gln). Glutaminyl-tRNA + L-Glutamate + Orthophosphate + ADP <=> L-Glutamyl-tRNA(Gln) + L-Glutamine + ATP + H2O (R03905, EC 6.3.5.7). Catalysed by aspartyl-tRNA(Asn)/glutamyl-tRNA(Gln) amidotransferase subunit A: C5O27_11265, C5O27_21395, C5O27_07660, C5O27_04390; aspartyl-tRNA(Asn)/glutamyl-tRNA(Gln) amidotransferase subunit B: C5O27_11300; aspartyl-tRNA(Asn)/glutamyl-tRNA(Gln) amidotransferase subunit C: C5O27_11260.
* Glycine => Glycyl-tRNA(Gly). ATP + Glycine + tRNA(Gly) <=> AMP + Diphosphate + Glycyl-tRNA(Gly) (R03654, EC 6.1.1.14). Catalysed by glycyl-tRNA synthetase: C5O27_11800.
* L-Histidine => L-Histidyl-tRNA(His). ATP + L-Histidine + tRNA(His) <=> AMP + Diphosphate + L-Histidyl-tRNA(His) (R03655, EC 6.1.1.21). Catalysed by histidyl-tRNA synthetase: C5O27_14345.
* L-Isoleucine => L-Isoleucyl-tRNA(Ile). ATP + L-Isoleucine + tRNA(Ile) <=> AMP + Diphosphate + L-Isoleucyl-tRNA(Ile) (R03656, EC 6.1.1.5). Catalysed by isoleucyl-tRNA synthetase: C5O27_12525.
* L-Leucine => L-Leucyl-tRNA. ATP + L-Leucine + tRNA(Leu) <=> AMP + Diphosphate + L-Leucyl-tRNA (R03657, EC 6.1.1.4). Catalysed by leucyl-tRNA synthetase: C5O27_04815.
* L-Lysine => L-Lysyl-tRNA. ATP + L-Lysine + tRNA(Lys) <=> AMP + Diphosphate + L-Lysyl-tRNA (R03658, EC 6.1.1.6). Catalysed by lysyl-tRNA synthetase, class II: lysS (C5O27_08030), lysS (C5O27_04015).
* L-Methionine => L-Methionyl-tRNA. ATP + L-Methionine + tRNA(Met) <=> AMP + Diphosphate + L-Methionyl-tRNA (R03659, EC 6.1.1.10). Catalysed by methionyl-tRNA synthetase: C5O27_20370.
* L-Methionyl-tRNA + 10-Formyltetrahydrofolate <=> Tetrahydrofolate + N-Formylmethionyl-tRNA (R03940, EC 2.1.2.9). Catalysed by methionyl-tRNA formyltransferase: C5O27_14515.
* L-Phenylalanine => L-Phenylalanyl-tRNA(Phe). ATP + L-Phenylalanine + tRNA(Phe) <=> AMP + Diphosphate + L-Phenylalanyl-tRNA(Phe) (R03660, EC 6.1.1.20). Catalysed by phenylalanyl-tRNA synthetase alpha chain: C5O27_17360; phenylalanyl-tRNA synthetase beta chain: C5O27_17355.
* L-Proline => L-Prolyl-tRNA(Pro). ATP + L-Proline + tRNA(Pro) <=> AMP + Diphosphate + L-Prolyl-tRNA(Pro) (R03661, EC 6.1.1.15). Catalysed by prolyl-tRNA synthetase: C5O27_13525.
* L-Serine => L-Seryl-tRNA(Ser). ATP + L-Serine + tRNA(Ser) <=> AMP + Diphosphate + L-Seryl-tRNA(Ser) (R03662, EC 6.1.1.11). Catalysed by seryl-tRNA synthetase: C5O27_03815.
* L-Threonine => L-Threonyl-tRNA(Thr). ATP + L-Threonine + tRNA(Thr) <=> AMP + Diphosphate + L-Threonyl-tRNA(Thr) (R03663, EC 6.1.1.3). Catalysed by threonyl-tRNA synthetase: C5O27_14225.
* L-Tryptophan => L-Tryptophanyl-tRNA(Trp). ATP + L-Tryptophan + tRNA(Trp) <=> AMP + Diphosphate + L-Tryptophanyl-tRNA(Trp) (R03664, EC 6.1.1.2). Catalysed by tryptophanyl-tRNA synthetase: trpS (C5O27_19140).
* L-Valine => L-Valyl-tRNA(Val). ATP + L-Valine + tRNA(Val) <=> AMP + Diphosphate + L-Valyl-tRNA(Val) (R03665, EC 6.1.1.9). Catalysed by valyl-tRNA synthetase: C5O27_13060.
* L-Aspartate => L-Aspartyl-tRNA(Asp). tRNA(Asp) + L-Aspartate + ATP <=> L-Aspartyl-tRNA(Asp) + Diphosphate + AMP (R05577, EC 6.1.1.12). Catalysed by aspartyl-tRNA synthetase: C5O27_14360.
* L-Glutamate => L-Glutamyl-tRNA(Glu). tRNA(Glu) + L-Glutamate + ATP <=> L-Glutamyl-tRNA(Glu) + Diphosphate + AMP (R05578, EC 6.1.1.17). Catalysed by glutamyl-tRNA synthetase: C5O27_11375, C5O27_03060.
* L-Serine => L-Seryl-tRNA(Sec). ATP + L-Serine + tRNA(Sec) <=> AMP + Diphosphate + L-Seryl-tRNA(Sec) (R08218, EC 6.1.1.11). Catalysed by seryl-tRNA synthetase: C5O27_03815.

Other genes on the map
* C5O27_04575: tRNA-Ala [K14218]
* C5O27_10295: tRNA-Ala [K14218]
* C5O27_20540: tRNA-Ala [K14218]
* C5O27_03365: tRNA-Arg [K14219]
* C5O27_18485: tRNA-Arg [K14219]
* C5O27_12835: tRNA-Arg [K14219]
* C5O27_21065: tRNA-Arg [K14219]
* C5O27_11855: tRNA-Asn [K14220]
* C5O27_21710: tRNA-Asp [K14221]
* C5O27_14185: tRNA-Cys [K14222]
* C5O27_11380: tRNA-Gln [K14223]
* C5O27_20130: tRNA-Gln [K14223]
* C5O27_11385: tRNA-Glu [K14224]
* C5O27_21715: tRNA-Glu [K14224]
* C5O27_11390: tRNA-Glu [K14224]
* C5O27_14190: tRNA-Gly [K14225]
* C5O27_13015: tRNA-Gly [K14225]
* C5O27_06730: tRNA-Gly [K14225]
* C5O27_14175: tRNA-Gly [K14225]
* C5O27_12785: tRNA-His [K14226]
* C5O27_04580: tRNA-Ile [K14227]
* C5O27_18130: tRNA-Leu [K14228]
* C5O27_14900: tRNA-Leu [K14228]
* C5O27_19785: tRNA-Leu [K14228]
* C5O27_04445: tRNA-Leu [K14228]
* C5O27_17635: tRNA-Leu [K14228]
* C5O27_18040: tRNA-Lys [K14229]
* C5O27_21720: tRNA-Lys [K14229]
* C5O27_00450: tRNA-Met [K14230]
* C5O27_22120: tRNA-Met [K14230]
* C5O27_10075: tRNA-Met [K14230]
* C5O27_11830: tRNA-Met [K14230]
* C5O27_21705: tRNA-Phe [K14231]
* C5O27_02595: tRNA-Pro [K14232]
* C5O27_17180: tRNA-Pro [K14232]
* C5O27_13020: tRNA-Pro [K14232]
* C5O27_03035: tRNA-Ser [K14233]
* C5O27_03320: tRNA-Ser [K14233]
* C5O27_03440: tRNA-Ser [K14233]
* C5O27_03370: tRNA-Ser [K14233]
* C5O27_22125: tRNA-Thr [K14234]
* C5O27_02330: tRNA-Thr [K14234]
* C5O27_01310: tRNA-Thr [K14234]
* C5O27_22100: tRNA-Trp [K14235]
* C5O27_22130: tRNA-Tyr [K14236]
* C5O27_14180: tRNA-Val [K14237]
* C5O27_12025: tRNA-Val [K14237]
* C5O27_14195: tRNA-Val [K14237]
